Organism: Chauna torquata. Proteins placed by automatic annotation (unreviewed entries).

Sub-pathway: selenocysteinyl-tRNA(Sec) from L-seryl-tRNA(Sec) (archaeal/eukaryal route)
Step 2 of 2: O-phospho-L-seryl-tRNA(Sec):L-selenocysteinyl-tRNA synthase (EC 2.9.1.2). Genes: Sepsecs (CHATOR_R00792, A0A7L0JLD2)
  O-phospho-L-seryl-tRNA(Sec) + selenophosphate + H2O = L-selenocysteinyl-tRNA(Sec) + 2 phosphate [RHEA:25041]

Pathway: selenocysteinyl-tRNA(Sec) biosynthesis (aminoacyl-trna biosynthesis) in Chauna torquata.
